A KEGG organism pathway
Organism: Nitrospina watsonii (Prokaryotes > Bacteria > Nitrospinota > Nitrospina)
Projected from a reference pathway through KEGG orthologs, so not all of it need apply to this organism.

[Reaction sequence 1]
1) L-Serine <=> O-Acetyl-L-serine. L-Serine + Acetyl-CoA <=> O-Acetyl-L-serine + CoA (R00586, EC 2.3.1.30). Catalysed by serine O-acetyltransferase: cysE (NSPWAT_1639).
2) O-Acetyl-L-serine + Hydrogen sulfide => L-Cysteine. O-Acetyl-L-serine + Hydrogen sulfide <=> L-Cysteine + Acetate (R00897, EC 2.5.1.47). Catalysed by cysteine synthase: cysK (NSPWAT_1883).

[Reaction sequence 2 (genes listed for only part of it)]
1) L-Methionine => S-Adenosyl-L-methionine. Orthophosphate + Diphosphate + S-Adenosyl-L-methionine <=> ATP + L-Methionine + H2O (R00177, EC 2.5.1.6). Catalysed by S-adenosylmethionine synthetase: metK (NSPWAT_1619).
2) S-Adenosyl-L-methionine => S-Adenosyl-L-homocysteine. S-Adenosyl-L-methionine + DNA cytosine <=> S-Adenosyl-L-homocysteine + 5-Methylcytosine in DNA (R04858, EC 2.1.1.37). Catalysed by DNA (cytosine-5)-methyltransferase 1: NSPWAT_2079.
3) S-Adenosyl-L-homocysteine => L-Homocysteine. S-Adenosyl-L-homocysteine + H2O <=> Adenosine + L-Homocysteine (R00192, EC 3.13.2.1). Catalysed by adenosylhomocysteinase: ahcY (NSPWAT_1577).
4) L-Serine + L-Homocysteine => L-Cystathionine. Reaction R01290. No gene is listed for this step.

[Further reactions]
- 5'-Methylthioadenosine => S-Methyl-5-thio-D-ribose 1-phosphate. 5'-Methylthioadenosine + Orthophosphate <=> Adenine + S-Methyl-5-thio-D-ribose 1-phosphate (R01402, EC 2.4.2.28). Catalysed by 5'-methylthioadenosine phosphorylase: mtnP (NSPWAT_1352).
- S-Methyl-5-thio-D-ribose 1-phosphate <=> S-Methyl-5-thio-D-ribulose 1-phosphate (R04420, EC 5.3.1.23). Catalysed by methylthioribose-1-phosphate isomerase: mtnA (NSPWAT_0891).
- L-Aspartate => 4-Phospho-L-aspartate. ATP + L-Aspartate <=> ADP + 4-Phospho-L-aspartate (R00480, EC 2.7.2.4). Catalysed by aspartate kinase: NSPWAT_0319.
- 4-Phospho-L-aspartate => L-Aspartate 4-semialdehyde. L-Aspartate 4-semialdehyde + Orthophosphate + NADP+ <=> 4-Phospho-L-aspartate + NADPH + H+ (R02291, EC 1.2.1.11). Catalysed by aspartate-semialdehyde dehydrogenase: asd (NSPWAT_1350).
- L-Aspartate 4-semialdehyde <=> L-Homoserine. L-Homoserine + NAD+ <=> L-Aspartate 4-semialdehyde + NADH + H+ (R01773, EC 1.1.1.3). Catalysed by homoserine dehydrogenase: hom (NSPWAT_1599).
- L-Aspartate 4-semialdehyde <=> L-Homoserine. L-Homoserine + NADP+ <=> L-Aspartate 4-semialdehyde + NADPH + H+ (R01775, EC 1.1.1.3). Catalysed by homoserine dehydrogenase: hom.
- 5'-S-Methyl-5'-thioinosine => S-Methyl-5-thio-D-ribose 1-phosphate. 5'-S-Methyl-5'-thioinosine + Orthophosphate <=> Hypoxanthine + S-Methyl-5-thio-D-ribose 1-phosphate (R09668, EC 2.4.2.44). Catalysed by 5'-methylthioinosine phosphorylase: NSPWAT_2663.
- 2-Oxobutanoate <=> (S)-2-Aminobutanoate. (S)-2-Aminobutanoate + 2-Oxoglutarate <=> 2-Oxobutanoate + L-Glutamate (R10991, EC 2.6.1.42). Catalysed by branched-chain amino acid aminotransferase: ilvE (NSPWAT_0621), ilvE (NSPWAT_1438), NSPWAT_1466.
- 3-Sulfino-L-alanine => 3-Sulfinylpyruvate. 3-Sulfino-L-alanine + 2-Oxoglutarate <=> 3-Sulfinylpyruvate + L-Glutamate (R02619, EC 2.6.1.1). Catalysed by aspartate aminotransferase: aspC (NSPWAT_2842); aspartate aminotransferase: yhdR (NSPWAT_0361).
- L-Cysteine <=> Mercaptopyruvate. L-Cysteine + 2-Oxoglutarate <=> Mercaptopyruvate + Glutamate (R00896, EC 2.6.1.1). Catalysed by aspartate aminotransferase: aspC; aspartate aminotransferase: yhdR.
- L-Cysteate <=> 3-Sulfopyruvate. L-Cysteate + 2-Oxoglutarate <=> 3-Sulfopyruvate + L-Glutamate (R02433, EC 2.6.1.1). Catalysed by aspartate aminotransferase: aspC; aspartate aminotransferase: yhdR.
- 3-Phosphonooxypyruvate <=> 3-Phospho-D-glycerate. 3-Phospho-D-glycerate + NAD+ <=> 3-Phosphonooxypyruvate + NADH + H+ (R01513, EC 1.1.1.95). Catalysed by D-3-phosphoglycerate dehydrogenase / 2-oxoglutarate reductase: serA (NSPWAT_2226).
- O-Phospho-L-serine => L-Cysteine. O-Phospho-L-serine + Hydrogen sulfide <=> L-Cysteine + Orthophosphate (R07274, EC 2.5.1.47). Catalysed by cysteine synthase: cysK.
- O-Acetyl-L-serine => S-Sulfo-L-cysteine. O-Acetyl-L-serine + Thiosulfate <=> S-Sulfo-L-cysteine + Acetate (R03132, EC 2.5.1.144). Catalysed by S-sulfo-L-cysteine synthase (O-acetyl-L-serine-dependent): cysM (NSPWAT_1887).
- (2R)-3-Sulfolactate <=> 3-Sulfopyruvate. (2R)-3-Sulfolactate + NAD+ <=> 3-Sulfopyruvate + NADH + H+ (R07136, EC 1.1.1.37). Catalysed by malate dehydrogenase: mdh (NSPWAT_0093).

[Compounds on the reference map, across all species]
S-Adenosyl-L-methionine; S-Adenosyl-L-homocysteine; Pyruvate; L-Alanine; L-Aspartate; Glutathione; Sulfate; L-Serine; L-Methionine; Sulfite; L-Cysteine; 2-Oxobutanoate; L-Homocysteine; 5'-Methylthioadenosine; 3-Phospho-D-glycerate; L-Homoserine; Hydrogen sulfide; Methanethiol; L-Aspartate 4-semialdehyde; L-Cystine; L-Cysteate; 3-Sulfino-L-alanine; D-Cysteine; Mercaptopyruvate; O-Acetyl-L-serine; O-Phospho-L-serine; O-Acetyl-L-homoserine; O-Succinyl-L-homoserine; S-Adenosylmethioninamine; 4-Methylthio-2-oxobutanoic acid; 1-Aminocyclopropane-1-carboxylate; L-Homocystine; Thiocysteine; Dehydroalanine; L-Cystathionine; (S)-2-Aminobutanoate; L-Methionine S-oxide; 4-Phospho-L-aspartate; 5-Methylthio-D-ribose; N-Formylmethionine; 3-Phosphonooxypyruvate; S-Inosyl-L-homocysteine; S-Ribosyl-L-homocysteine; S-Methyl-5-thio-D-ribose 1-phosphate; S-Methyl-5-thio-D-ribulose 1-phosphate; Nicotianamine; Aminoacyl-L-methionine; S-Glutathionyl-L-cysteine; 3-Sulfinylpyruvate; 3-Sulfopyruvate; 3-Mercaptolactate; S-Sulfo-L-cysteine; Ethylene; 3-(Methylthio)propanoate; Sulfur dioxide; 1-Deoxy-D-xylulose 5-phosphate; HSO3-; (S)-3-Sulfolactate; (2R)-3-Sulfolactate; 1,2-Dihydroxy-5-(methylthio)pent-1-en-3-one; 2,3-Diketo-5-methylthiopentyl-1-phosphate; 2-Hydroxy-3-keto-5-methylthiopentenyl-1-phosphate; N-Acyl-L-homoserine lactone; 5'-S-Methyl-5'-thioinosine; gamma-L-Glutamyl-L-2-aminobutyrate; Ophthalmate; S-Methyl-1-thio-D-xylulose 5-phosphate

This pathway is Cysteine and methionine metabolism - Nitrospina watsonii.
KEGG pathway nwt00270
Class: Metabolism > Amino acid metabolism

Cysteine and methionine are sulfur-containing amino acids. Cysteine is synthesized from serine through different pathways in different organism groups. In bacteria and plants, cysteine is converted from serine (via acetylserine) by transfer of hydrogen sulfide. In animals, methionine-derived homocysteine is used as sulfur source and its condensation product with serine (cystathionine) is converted to cysteine. Cysteine is metabolized to pyruvate in multiple routes. Methionine is an essential amino acid, which animals cannot synthesize. In bacteria and plants, methionine is synthesized from aspartate. S-Adenosylmethionine (SAM), synthesized from methionine and ATP, is a methyl group donor in many important transfer reactions including DNA methylation for regulation of gene expression. SAM may also be used to regenerate methionine in the methionine salvage pathway.

[Modules complete in this genome]
- Cysteine biosynthesis, serine => cysteine (M00021)

[Related pathways]
- Glycolysis / Gluconeogenesis; Alanine, aspartate and glutamate metabolism; Glycine, serine and threonine metabolism; Valine, leucine and isoleucine biosynthesis; Taurine and hypotaurine metabolism; Glutathione metabolism; Pyruvate metabolism; Propanoate metabolism; Pantothenate and CoA biosynthesis; Terpenoid backbone biosynthesis; Sulfur metabolism
